# Bacteroides fragilis BFG-9

Carbohydrate-active enzymes of this genome, by CAZy family (locus or protein name [GenBank protein]).
Taxonomy ID: 817
Lineage: cellular organisms; Bacteria; Pseudomonadati; FCB group; Bacteroidota/Chlorobiota group; Bacteroidota; Bacteroidia; Bacteroidales; Bacteroidaceae; Bacteroides
Glycoside Hydrolases (GH) in 153 proteins; GlycosylTransferases (GT) in 89 proteins; Polysaccharide Lyases (PL) in 2 proteins; Carbohydrate Esterases (CE) in 6 proteins; Carbohydrate-Binding Modules (CBM) in 27 proteins

GH2
  NXX84_04925 [UVR53174.1]
  NXX84_18200 [UVR51691.1]
  NXX84_04325 [UVR53060.1]
  NXX84_11545 [UVR50461.1]
  NXX84_11585 [UVR50469.1]
  NXX84_05120 [UVR53212.1]
  NXX84_04905 [UVR53171.1]
  NXX84_03795 [UVR52960.1]
  NXX84_06710 [UVR53505.1]
  NXX84_11570 [UVR50466.1]
  NXX84_07830 [UVR53715.1]
  NXX84_11080 [UVR50380.1]
  NXX84_07805 [UVR53710.1]
  NXX84_11120 [UVR50388.1]
  NXX84_18825 [UVR51811.1]
GH2+CBM32
  NXX84_12250 [UVR50586.1]
  NXX84_06290 [UVR53426.1]
GH3
  NXX84_21295 [UVR52269.1]
  NXX84_05175 (BglX) [UVR53223.1]
  NXX84_07120 [UVR53579.1]
  NXX84_02740 (BglX) [UVR52768.1]
  NXX84_07160 [UVR54235.1]
  NXX84_17340 [UVR51534.1]
  NXX84_07850 [UVR53719.1]
  NXX84_17315 [UVR51529.1]
  NXX84_06025 [UVR53377.1]
  NXX84_06030 [UVR53378.1]
  NXX84_04895 [UVR53169.1]
GH5
  NXX84_07155 [UVR53586.1]
GH13
  NXX84_14115 [UVR54282.1]
  NXX84_18460 [UVR51739.1]
  NXX84_18020 [UVR54301.1]
  NXX84_18280 (PulA) [UVR51705.1]
GH16
  NXX84_02585 [UVR52737.1]
  NXX84_18355 [UVR51718.1]
  NXX84_06500 [UVR53465.1]
  NXX84_10725 [UVR50311.1]
GH18
  NXX84_20300 [UVR52081.1]
  NXX84_09640 [UVR54056.1]
GH20
  NXX84_11530 [UVR50458.1]
  NXX84_08320 [UVR53809.1]
  NXX84_06730 [UVR53509.1]
  NXX84_18255 [UVR51700.1]
  NXX84_18205 [UVR51692.1]
  NXX84_11560 [UVR50464.1]
  NXX84_21285 [UVR52267.1]
  NXX84_18220 [UVR51693.1]
  NXX84_11550 [UVR50462.1]
  NXX84_13640 [UVR50844.1]
  NXX84_05125 [UVR53213.1]
GH23
  NXX84_19635 [UVR51957.1]
  NXX84_17940 [UVR51643.1]
GH23+CBM50
  NXX84_06845 [UVR53531.1]
GH24
  NXX84_12940 [UVR50716.1]
  NXX84_07580 [UVR53667.1]
GH25
  NXX84_17465 [UVR51556.1]
GH26
  NXX84_07185 [UVR53591.1]
  NXX84_07150 [UVR53585.1]
GH27
  NXX84_10250 [UVR54167.1]
  NXX84_02845 [UVR52786.1]
GH27+CBM35
  NXX84_04660 [UVR53124.1]
GH29
  NXX84_03790 [UVR52959.1]
  NXX84_11445 [UVR54259.1]
  NXX84_06705 [UVR53504.1]
  NXX84_07365 [UVR53624.1]
  NXX84_18195 [UVR51690.1]
  NXX84_07335 [UVR53618.1]
  NXX84_19020 [UVR51847.1]
  NXX84_21185 [UVR52248.1]
  NXX84_18805 [UVR51807.1]
  NXX84_14955 [UVR51088.1]
GH30
  NXX84_19850 [UVR51996.1]
GH31
  NXX84_09795 [UVR54083.1]
  NXX84_05955 [UVR53363.1]
  NXX84_09295 [UVR53992.1]
GH31+CBM32
  NXX84_08800 [UVR53901.1]
GH32
  NXX84_18675 [UVR51781.1]
  NXX84_03425 [UVR52890.1]
GH33
  NXX84_00550 [UVR52370.1]
GH35
  NXX84_02320 [UVR52694.1]
  NXX84_06295 [UVR53427.1]
  NXX84_00975 [UVR52449.1]
GH35+CBM32
  NXX84_00365 [UVR52338.1]
GH36
  NXX84_04685 [UVR53129.1]
  NXX84_07330 [UVR53617.1]
  NXX84_05950 [UVR53362.1]
GH38
  NXX84_04935 [UVR53176.1]
GH43
  NXX84_04960 [UVR53181.1]
  NXX84_09305 [UVR53994.1]
  NXX84_05015 [UVR53192.1]
  NXX84_21055 [UVR52224.1]
  NXX84_02720 [UVR52764.1]
  NXX84_04890 [UVR53168.1]
GH43+CBM91
  NXX84_06300 [UVR53428.1]
GH51+GH120
  NXX84_17310 [UVR51528.1]
GH57
  NXX84_08165 [UVR53780.1]
GH63
  NXX84_11665 [UVR50484.1]
GH65
  NXX84_18535 [UVR51754.1]
GH73+CBM50+CBM50
  NXX84_10290 [UVR54175.1]
GH76
  NXX84_19330 [UVR51900.1]
  NXX84_04900 [UVR53170.1]
  NXX84_04970 [UVR53183.1]
GH78
  NXX84_05070 [UVR53202.1]
  NXX84_06165 [UVR53403.1]
GH84
  NXX84_00995 [UVR52452.1]
GH88
  NXX84_05135 [UVR53215.1]
GH89
  NXX84_06440 [UVR53454.1]
GH92
  NXX84_06805 [UVR53523.1]
  NXX84_06820 [UVR53526.1]
  NXX84_06680 [UVR53499.1]
  NXX84_11565 [UVR50465.1]
  NXX84_06800 [UVR53522.1]
  NXX84_18990 [UVR51841.1]
  NXX84_04985 [UVR53186.1]
  NXX84_00315 [UVR52329.1]
  NXX84_11650 [UVR50481.1]
GH95
  NXX84_03075 [UVR52829.1]
  NXX84_07825 [UVR53714.1]
  NXX84_06275 [UVR53423.1]
GH97
  NXX84_00825 [UVR52419.1]
  NXX84_19300 [UVR51895.1]
  NXX84_09030 [UVR53943.1]
  NXX84_09615 [UVR54052.1]
GH109
  NXX84_07930 [UVR53735.1]
  NXX84_07815 [UVR53712.1]
GH110
  NXX84_07775 (GlaB) [UVR53704.1]
  NXX84_03055 [UVR52825.1]
GH115
  NXX84_06125 [UVR53396.1]
GH123
  NXX84_02225 [UVR52676.1]
GH125
  NXX84_11670 [UVR50485.1]
  NXX84_04990 [UVR53187.1]
GH127
  NXX84_05060 [UVR53200.1]
  NXX84_02770 [UVR52772.1]
  NXX84_02820 [UVR52781.1]
GH130
  NXX84_09660 [UVR54059.1]
  NXX84_07190 [UVR53592.1]
GH133
  NXX84_08155 [UVR53778.1]
GH144
  NXX84_05170 [UVR53222.1]
  NXX84_02725 [UVR52765.1]
GH154
  NXX84_05115 [UVR53211.1]
GH159
  NXX84_20820 [UVR52181.1]
GH171
  NXX84_05420 [UVR53262.1]
  NXX84_05460 [UVR53270.1]
GH172
  NXX84_03395 [UVR52884.1]
  NXX84_02310 [UVR52692.1]
GH181
  NXX84_17470 [UVR51557.1]
GH182
  NXX84_03205 [UVR52854.1]
GT1
  NXX84_17825 [UVR51620.1]
GT2
  NXX84_16805 [UVR51431.1]
  NXX84_16810 [UVR51432.1]
  NXX84_04465 [UVR53086.1]
  NXX84_12035 [UVR50545.1]
  NXX84_15820 [UVR51244.1]
  NXX84_19115 [UVR51864.1]
  NXX84_00150 [UVR52300.1]
  NXX84_13080 [UVR50743.1]
  NXX84_08625 [UVR53868.1]
  NXX84_03670 [UVR52937.1]
  NXX84_16815 [UVR51433.1]
  NXX84_20495 [UVR52120.1]
  NXX84_13110 [UVR50748.1]
  NXX84_15795 [UVR51239.1]
  NXX84_09965 [UVR54115.1]
  NXX84_10555 [UVR50278.1]
  NXX84_17605 [UVR51583.1]
  NXX84_05690 [UVR54227.1]
  NXX84_15815 [UVR51243.1]
  NXX84_16835 [UVR51437.1]
  NXX84_04470 [UVR53087.1]
  NXX84_10540 [UVR50275.1]
  NXX84_01085 [UVR52469.1]
  NXX84_05440 [UVR53266.1]
  NXX84_15810 [UVR51242.1]
  NXX84_03285 [UVR52869.1]
  NXX84_08650 [UVR53873.1]
  NXX84_09000 [UVR53938.1]
  NXX84_12030 [UVR50544.1]
  NXX84_13115 [UVR50749.1]
  NXX84_13100 [UVR50746.1]
  NXX84_13075 [UVR50742.1]
GT3
  NXX84_16525 [UVR51381.1]
GT4
  NXX84_15800 [UVR51240.1]
  NXX84_03260 [UVR52864.1]
  NXX84_08610 [UVR53865.1]
  NXX84_12065 [UVR50551.1]
  NXX84_07065 [UVR53572.1]
  NXX84_03280 [UVR52868.1]
  NXX84_16865 [UVR51443.1]
  NXX84_07045 [UVR53568.1]
  NXX84_02900 [UVR52797.1]
  NXX84_09990 [UVR54120.1]
  NXX84_18985 [UVR51840.1]
  NXX84_08645 [UVR53872.1]
  NXX84_13090 [UVR54275.1]
  NXX84_12045 [UVR50547.1]
  NXX84_08635 [UVR53870.1]
  NXX84_08160 [UVR53779.1]
  NXX84_20510 [UVR52123.1]
  NXX84_10560 [UVR50279.1]
  NXX84_07030 (fragment) [UVR53565.1]
  NXX84_16850 [UVR51440.1]
  NXX84_00455 (fragment) [UVR52351.1]
  NXX84_01125 [UVR52476.1]
  NXX84_10000 [UVR54122.1]
  NXX84_03690 [UVR52941.1]
  NXX84_00450 (fragment) [UVR54328.1]
  NXX84_10565 [UVR50280.1]
  NXX84_20500 [UVR52121.1]
  NXX84_10015 [UVR54125.1]
GT4+GT8
  NXX84_03255 [UVR52863.1]
GT5
  NXX84_08175 (fragment) [UVR53782.1]
GT8
  NXX84_02905 [UVR52798.1]
  NXX84_04455 [UVR53084.1]
GT10
  NXX84_01090 [UVR52470.1]
GT11
  NXX84_12015 [UVR50541.1]
  NXX84_08605 (fragment) [UVR53864.1]
GT19
  NXX84_06870 (LpxB) [UVR53536.1]
GT26
  NXX84_16870 [UVR51444.1]
GT28
  NXX84_04780 (MurG) [UVR53147.1]
GT30
  NXX84_02205 [UVR52672.1]
GT35
  NXX84_16520 [UVR51380.1]
GT51
  NXX84_05935 [UVR53359.1]
  NXX84_09875 (PbpC) [UVR54098.1]
  NXX84_14040 [UVR50921.1]
  NXX84_12305 (MtgA) [UVR50597.1]
GT101
  NXX84_13085 [UVR50744.1]
GT119
  NXX84_01350 (RodA) [UVR52514.1]
  NXX84_04785 [UVR53148.1]
GT122
  NXX84_00475 [UVR52355.1]
GTnc
  NXX84_10750 [UVR50315.1]
  NXX84_16825 [UVR51435.1]
  NXX84_20550 [UVR52130.1]
  NXX84_00490 [UVR52358.1]
  NXX84_00470 [UVR52354.1]
  NXX84_03695 [UVR52942.1]
PL8
  NXX84_10730 [UVR50312.1]
PL33
  NXX84_05140 [UVR53216.1]
CE4
  NXX84_03990 [UVR52996.1]
CE9
  NXX84_17550 (NagA) [UVR51573.1]
  NXX84_16595 (NagA) [UVR51390.1]
CE11
  NXX84_07445 [UVR53640.1]
CE20
  NXX84_19305 [UVR51896.1]
  NXX84_11540 [UVR50460.1]
CBM6
  NXX84_07145 [UVR53584.1]
  NXX84_05010 (fragment) [UVR53191.1]
CBM20+CBM20+GH77
  NXX84_00020 [UVR52277.1]
CBM32
  NXX84_06700 [UVR53503.1]
  NXX84_21125 [UVR52238.1]
  NXX84_17480 [UVR51559.1]
CBM48+GH13
  NXX84_14110 [UVR50934.1]
CBM50
  NXX84_00660 [UVR52391.1]
  NXX84_14790 [UVR51058.1]
CBM50+CBM50+CBM50
  NXX84_16000 [UVR51280.1]
CBM62
  NXX84_03870 [UVR52973.1]
CBM66+GH51
  NXX84_05065 [UVR53201.1]
CBM93+GH33
  NXX84_11525 [UVR50457.1]
CBM98+CBM48+GH13
  NXX84_18505 [UVR51748.1]
CBMnc
  NXX84_05620 [UVR53302.1]
  NXX84_17745 [UVR54297.1]
  NXX84_12135 [UVR50564.1]
  NXX84_17485 [UVR51560.1]